UMP biosynthesis via de novo pathway in Aphis glycines

Class: Pyrimidine metabolism. Proteins placed by automatic annotation (unreviewed entries).

Sub-pathway: (S)-dihydroorotate from bicarbonate
Step 2 of 3: aspartate carbamoyltransferase (EC 2.1.3.2); carbamoyl-phosphate synthase (glutamine-hydrolyzing) (EC 6.3.5.5); dihydroorotase (EC 3.5.2.3); carbamoyl-phosphate synthase (ammonia) (EC 6.3.4.16); glutaminase (EC 3.5.1.2). Genes: AGLY_001134 (A0A6G0U8Y5)
  carbamoyl phosphate + L-aspartate = N-carbamoyl-L-aspartate + phosphate + H(+) [RHEA:20013]
  hydrogencarbonate + L-glutamine + 2 ATP + H2O = carbamoyl phosphate + L-glutamate + 2 ADP + phosphate + 2 H(+) [RHEA:18633]
  (S)-dihydroorotate + H2O = N-carbamoyl-L-aspartate + H(+) [RHEA:24296]
  hydrogencarbonate + NH4(+) + 2 ATP = carbamoyl phosphate + 2 ADP + phosphate + 2 H(+) [RHEA:18029]
  L-glutamine + H2O = L-glutamate + NH4(+) [RHEA:15889]

Sub-pathway: orotate from (S)-dihydroorotate (quinone route)
Step 1 of 1: dihydroorotate dehydrogenase (quinone) (EC 1.3.5.2). Genes: AGLY_011865 (A0A6G0TBE9)
  (S)-dihydroorotate + a quinone = orotate + a quinol [RHEA:30187]

Not placed at a step:
Other members. Genes: AGLY_004147 (A0A6G0TX92)
